Atrazine degradation - Rhodococcus sp. 008
KEGG pathway rhod00791
Organism: Rhodococcus sp. 008 (Prokaryotes > Bacteria > Actinomycetota > Rhodococcus)
Genes are placed on KEGG's reference pathway by orthology. The organism may not use every step.
Class: Metabolism > Xenobiotics biodegradation and metabolism

Reactions
Urea => CO2. Urea + H2O <=> CO2 + 2 Ammonia (R00131, EC 3.5.1.5). Catalysed by urease subunit alpha: ureC (AOT96_04215), ureC (AOT96_12020); urease subunit beta: AOT96_04220, AOT96_12015; urease subunit gamma: AOT96_04225, AOT96_12010.
Urea => Urea-1-carboxylate. ATP + Urea + HCO3- <=> ADP + Orthophosphate + Urea-1-carboxylate (R00774, EC 6.3.4.6). Catalysed by urea/guanidine carboxylase: AOT96_24925.
Urea-1-carboxylate => CO2. Urea-1-carboxylate + H2O <=> 2 CO2 + 2 Ammonia (R00005, EC 3.5.1.54). Catalysed by allophanate hydrolase: AOT96_18210.
Urea => HCO3-. Urea + 2 H2O <=> HCO3- + 2 Ammonia (R13420, EC 3.5.1.5). Catalysed by urease subunit alpha: ureC; urease subunit beta: AOT96_04220, AOT96_12015; urease subunit gamma: AOT96_04225, AOT96_12010.
1-Carboxybiuret => Urea-1,3-dicarboxylate. 1-Carboxybiuret + H2O <=> Urea-1,3-dicarboxylate + Ammonia (R12333, EC 3.5.1.131). Catalysed by 1-carboxybiuret hydrolase: AOT96_06825.
ATP + Guanidine + HCO3- <=> ADP + Orthophosphate + Carboxyguanidine (R13626, EC 6.3.4.26). Catalysed by urea/guanidine carboxylase: AOT96_24925.
Carboxyguanidine + H2O <=> Urea-1-carboxylate + Ammonia (R13628, EC 3.5.1.140). Catalysed by carboxyguanidine deiminase: AOT96_24915; carboxyguanidine deiminase: AOT96_24920.
